A KEGG organism pathway
Organism: Thermus brevis PS18
Genes are placed on KEGG's reference pathway by orthology. The organism may not use every step.
Only part of this genome's gene assignments is listed here.

## Reactions
Urea => CO2. Urea + H2O <=> CO2 + 2 Ammonia (R00131, EC 3.5.1.5). Catalysed by urease subunit alpha: ureC (KQ693_09205).
Urea => HCO3-. Urea + 2 H2O <=> HCO3- + 2 Ammonia (R13420, EC 3.5.1.5). Catalysed by urease subunit alpha: ureC.

The pathway described above: Atrazine degradation - Thermus brevis PS18
KEGG pathway tbf00791
Class: Metabolism > Xenobiotics biodegradation and metabolism
